Clusters of the STRING functional association network
Organism: Malassezia pachydermatis

TRAPP complex: Malapachy_0279, Malapachy_1042, Malapachy_3506, Malapachy_0385, Malapachy_2467, Malapachy_1600, Malapachy_0174, Malapachy_0747, Malapachy_3505, Malapachy_3567
TRAPP complex: Malapachy_0279, Malapachy_2467, Malapachy_1600, Malapachy_3505, Malapachy_3567
Mixed, incl. Clathrin binding, and Retromer complex: Malapachy_1588, Malapachy_0325, Malapachy_0260, Malapachy_0245, Malapachy_0658, Malapachy_0623, Malapachy_0023, Malapachy_2970, Malapachy_3888, Malapachy_3330, Malapachy_0677, Malapachy_0721, Malapachy_3121, Malapachy_0123, Malapachy_3209, Malapachy_1826, Malapachy_4094, Malapachy_4003, Malapachy_1111, Malapachy_0796, Malapachy_1164, Malapachy_1188, Malapachy_2391, Malapachy_0933, Malapachy_3542, Malapachy_2718, Malapachy_2958, Malapachy_0447, Malapachy_1639, Malapachy_2003, Malapachy_0627, Malapachy_1187, Malapachy_2685, Malapachy_2535, Malapachy_2657, Malapachy_2297, Malapachy_2607, Malapachy_2444, Malapachy_2167, Malapachy_3327, Malapachy_3612, Malapachy_1658
Mixed, incl. Clathrin binding, and Dynamin, N-terminal: Malapachy_1588, Malapachy_0325, Malapachy_0260, Malapachy_0245, Malapachy_0658, Malapachy_0023, Malapachy_2970, Malapachy_3888, Malapachy_3330, Malapachy_0677, Malapachy_0721, Malapachy_3121, Malapachy_3209, Malapachy_4094, Malapachy_4003, Malapachy_1111, Malapachy_0796, Malapachy_1164, Malapachy_1188, Malapachy_2391, Malapachy_3542, Malapachy_2718, Malapachy_2958, Malapachy_0447, Malapachy_1639, Malapachy_0627, Malapachy_2685, Malapachy_2535, Malapachy_2297, Malapachy_2607, Malapachy_2167, Malapachy_3612, Malapachy_1658
Clathrin binding, and AP-3 adaptor complex: Malapachy_0260, Malapachy_0245, Malapachy_0023, Malapachy_2970, Malapachy_3888, Malapachy_3330, Malapachy_0721, Malapachy_3209, Malapachy_4094, Malapachy_4003, Malapachy_1111, Malapachy_0796, Malapachy_1164, Malapachy_2391, Malapachy_3542, Malapachy_2718, Malapachy_2958, Malapachy_0627, Malapachy_2685, Malapachy_2535, Malapachy_2297, Malapachy_2607, Malapachy_2167, Malapachy_3612, Malapachy_1658
Clathrin binding, and AP-3 adaptor complex: Malapachy_0245, Malapachy_3888, Malapachy_3330, Malapachy_0721, Malapachy_4094, Malapachy_4003, Malapachy_1111, Malapachy_0796, Malapachy_1164, Malapachy_2391, Malapachy_3542, Malapachy_2718, Malapachy_0627, Malapachy_2685, Malapachy_2535, Malapachy_2297, Malapachy_2607, Malapachy_2167, Malapachy_3612, Malapachy_1658
Clathrin binding, and EH domain: Malapachy_3888, Malapachy_0721, Malapachy_4003, Malapachy_1111, Malapachy_2391, Malapachy_0627, Malapachy_2685, Malapachy_2535, Malapachy_2297, Malapachy_2607, Malapachy_2167, Malapachy_1658
Clathrin light chain binding, and EH domain: Malapachy_3888, Malapachy_0627, Malapachy_2535, Malapachy_2297, Malapachy_2607
AP-2 adaptor complex, and AP complex subunit beta: Malapachy_0721, Malapachy_4003, Malapachy_1111, Malapachy_2685, Malapachy_2167
AP-1 adaptor complex, and AP complex subunit beta: Malapachy_3330, Malapachy_4094, Malapachy_0796, Malapachy_3542, Malapachy_3612
Dynamin, N-terminal, and Zinc finger, ZZ-type superfamily: Malapachy_1588, Malapachy_0325, Malapachy_0658, Malapachy_0677, Malapachy_3121, Malapachy_1188
Retromer complex: Malapachy_1826, Malapachy_0933, Malapachy_1187, Malapachy_2657, Malapachy_2444, Malapachy_3327
Mixed, incl. ABC-type transporter activity, and Inositol transporters: Malapachy_1346, Malapachy_1283, Malapachy_2772, Malapachy_0643, Malapachy_1018, Malapachy_3889, Malapachy_0830, Malapachy_2232, Malapachy_2791, Malapachy_2877, Malapachy_0128, Malapachy_0134, Malapachy_1375, Malapachy_1590, Malapachy_1563, Malapachy_0228, Malapachy_0190, Malapachy_2478, Malapachy_2141, Malapachy_0712, Malapachy_3690, Malapachy_3628, Malapachy_0613, Malapachy_0298, Malapachy_0412, Malapachy_1321, Malapachy_4157, Malapachy_4159, Malapachy_3817, Malapachy_1222, Malapachy_2233, Malapachy_3274, Malapachy_3202, Malapachy_3553, Malapachy_3609, Malapachy_2971, Malapachy_0573, Malapachy_3805, Malapachy_2199
ABC transporter transmembrane region, and Inositol transporters: Malapachy_1346, Malapachy_1283, Malapachy_1018, Malapachy_0830, Malapachy_2232, Malapachy_2877, Malapachy_0128, Malapachy_1375, Malapachy_1590, Malapachy_0190, Malapachy_2478, Malapachy_2141, Malapachy_0712, Malapachy_3628, Malapachy_4157, Malapachy_3817, Malapachy_1222, Malapachy_2233, Malapachy_3274, Malapachy_3202, Malapachy_3553, Malapachy_2971, Malapachy_2199
ABC transporter transmembrane region, and ABC-2 type transporter: Malapachy_1346, Malapachy_1283, Malapachy_1018, Malapachy_0830, Malapachy_2232, Malapachy_0128, Malapachy_1375, Malapachy_1590, Malapachy_2478, Malapachy_2141, Malapachy_0712, Malapachy_3628, Malapachy_4157, Malapachy_3817, Malapachy_2233, Malapachy_3553, Malapachy_2971, Malapachy_2199
ABC transporter transmembrane region: Malapachy_1346, Malapachy_1283, Malapachy_2232, Malapachy_0128, Malapachy_1375, Malapachy_1590, Malapachy_0712, Malapachy_4157, Malapachy_3817, Malapachy_2233, Malapachy_3553, Malapachy_2971
Type 1 protein exporter: Malapachy_1346, Malapachy_1283, Malapachy_1375, Malapachy_1590, Malapachy_4157, Malapachy_3817
Mixed, incl. Regulation of sister chromatid segregation, and Microtubule binding: Malapachy_2831, Malapachy_0550, Malapachy_1835, Malapachy_1556, Malapachy_4237, Malapachy_0656, Malapachy_1833, Malapachy_2074, Malapachy_1134, Malapachy_1497, Malapachy_0821, Malapachy_3301, Malapachy_2337, Malapachy_3600, Malapachy_3614, Malapachy_0822, Malapachy_0410, Malapachy_2764, Malapachy_0330, Malapachy_0551, Malapachy_3615, Malapachy_0100, Malapachy_3139, Malapachy_1220, Malapachy_3870, Malapachy_1071, Malapachy_3303, Malapachy_2384, Malapachy_2909, Malapachy_2761, Malapachy_2827, Malapachy_1337, Malapachy_0589, Malapachy_0038, Malapachy_2011, Malapachy_3727, Malapachy_3709, Malapachy_0846, Malapachy_2077, Malapachy_2507, Malapachy_3079, Malapachy_3150, Malapachy_0052, Malapachy_1943, Malapachy_1147, Malapachy_2291, Malapachy_2938, Malapachy_3165, Malapachy_3351
Mixed, incl. Peptidase M28, and Glycoside hydrolase/deacetylase, beta/alpha-barrel: Malapachy_2772, Malapachy_3889, Malapachy_2791, Malapachy_0134, Malapachy_1563, Malapachy_0228, Malapachy_3690, Malapachy_0613, Malapachy_0298, Malapachy_0412, Malapachy_1321, Malapachy_4159, Malapachy_3609, Malapachy_3805
Carboxylesterase family, and Peptidase M28: Malapachy_2772, Malapachy_3889, Malapachy_0228, Malapachy_3690, Malapachy_1321
Mixed, incl. Regulation of sister chromatid segregation, and Kinesin motor domain: Malapachy_0550, Malapachy_1835, Malapachy_1556, Malapachy_1833, Malapachy_2074, Malapachy_1134, Malapachy_0821, Malapachy_3301, Malapachy_2337, Malapachy_3600, Malapachy_3614, Malapachy_0822, Malapachy_2764, Malapachy_0330, Malapachy_0551, Malapachy_3615, Malapachy_0100, Malapachy_3139, Malapachy_1220, Malapachy_3870, Malapachy_1071, Malapachy_3303, Malapachy_2384, Malapachy_2909, Malapachy_2761, Malapachy_2827, Malapachy_1337, Malapachy_0589, Malapachy_0038, Malapachy_0846, Malapachy_2077, Malapachy_2507, Malapachy_3079, Malapachy_3150, Malapachy_0052, Malapachy_1147, Malapachy_2291, Malapachy_3351
Anaphase-promoting complex, and Regulation of mitotic cell cycle: Malapachy_0550, Malapachy_1835, Malapachy_1556, Malapachy_1833, Malapachy_2074, Malapachy_1134, Malapachy_3301, Malapachy_2337, Malapachy_3600, Malapachy_0822, Malapachy_2764, Malapachy_0330, Malapachy_3615, Malapachy_3139, Malapachy_1220, Malapachy_3870, Malapachy_1071, Malapachy_3303, Malapachy_2384, Malapachy_2761, Malapachy_2827, Malapachy_0589, Malapachy_0038, Malapachy_2077, Malapachy_3150, Malapachy_2291, Malapachy_3351
Glycoside hydrolase/deacetylase, beta/alpha-barrel, and Vps51/Vps67: Malapachy_2791, Malapachy_0613, Malapachy_0298, Malapachy_0412, Malapachy_3609, Malapachy_3805
Anaphase-promoting complex, and Spindle checkpoint signaling: Malapachy_0550, Malapachy_1835, Malapachy_2074, Malapachy_3301, Malapachy_2337, Malapachy_2764, Malapachy_3615, Malapachy_3139, Malapachy_1220, Malapachy_3870, Malapachy_3303, Malapachy_2384, Malapachy_2761, Malapachy_2827, Malapachy_0589, Malapachy_0038, Malapachy_2077, Malapachy_2291, Malapachy_3351
Mixed, incl. PI Metabolism, and Autophagy - other: Malapachy_0396, Malapachy_3857, Malapachy_4078, Malapachy_0231, Malapachy_2496, Malapachy_2629, Malapachy_3073, Malapachy_3292, Malapachy_1030, Malapachy_1319, Malapachy_2700, Malapachy_2367, Malapachy_0236, Malapachy_1538, Malapachy_1769, Malapachy_1535, Malapachy_4029, Malapachy_4266, Malapachy_0836, Malapachy_2660, Malapachy_0633, Malapachy_1271, Malapachy_2564, Malapachy_2550, Malapachy_3566, Malapachy_2818, Malapachy_0465, Malapachy_1779, Malapachy_0683, Malapachy_0963, Malapachy_1258, Malapachy_2565, Malapachy_2404, Malapachy_3642, Malapachy_2385
Phosphatidylinositol phosphate biosynthetic process, and Synthesis of IP3 and IP4 in the cytosol: Malapachy_0396, Malapachy_3857, Malapachy_0231, Malapachy_2629, Malapachy_3292, Malapachy_1030, Malapachy_2367, Malapachy_1769, Malapachy_1535, Malapachy_4029, Malapachy_0836, Malapachy_0633, Malapachy_2550, Malapachy_1779, Malapachy_0683, Malapachy_0963, Malapachy_2404, Malapachy_2385
PI Metabolism: Malapachy_0396, Malapachy_3857, Malapachy_0231, Malapachy_2629, Malapachy_3292, Malapachy_2367, Malapachy_1535, Malapachy_4029, Malapachy_0633, Malapachy_1779, Malapachy_0683, Malapachy_0963
Synthesis of PIPs at the ER membrane, and Synthesis of PIPs at the plasma membrane: Malapachy_0396, Malapachy_3292, Malapachy_2367, Malapachy_1779, Malapachy_0963
Anaphase-promoting complex, and Inactivation of APC/C via direct inhibition of the APC/C complex: Malapachy_0550, Malapachy_1835, Malapachy_2074, Malapachy_3301, Malapachy_2337, Malapachy_2764, Malapachy_3139, Malapachy_3303, Malapachy_2761, Malapachy_2827, Malapachy_0038, Malapachy_2077, Malapachy_2291, Malapachy_3351
Autophagy - other, and Organic cation transport: Malapachy_4078, Malapachy_2496, Malapachy_3073, Malapachy_1319, Malapachy_2700, Malapachy_0236, Malapachy_1538, Malapachy_4266, Malapachy_2660, Malapachy_1271, Malapachy_2564, Malapachy_3566, Malapachy_2818, Malapachy_0465, Malapachy_1258, Malapachy_2565, Malapachy_3642
Autophagy - other: Malapachy_4078, Malapachy_1319, Malapachy_0236, Malapachy_1538, Malapachy_4266, Malapachy_2564, Malapachy_3566, Malapachy_2818, Malapachy_0465, Malapachy_1258, Malapachy_2565, Malapachy_3642
Autophagy: Malapachy_4078, Malapachy_4266, Malapachy_2564, Malapachy_2818, Malapachy_3642
Anaphase-promoting complex: Malapachy_0550, Malapachy_2337, Malapachy_3139, Malapachy_2827, Malapachy_0038, Malapachy_2077, Malapachy_2291, Malapachy_3351
Mixed, incl. Ion channel transport, and Cation:cation antiporter activity: Malapachy_2826, Malapachy_0354, Malapachy_2530, Malapachy_4139, Malapachy_1492, Malapachy_1520, Malapachy_2220, Malapachy_2310, Malapachy_3442, Malapachy_3013, Malapachy_0531, Malapachy_2769, Malapachy_2697, Malapachy_0523, Malapachy_4170, Malapachy_2261, Malapachy_2643, Malapachy_3166, Malapachy_3194, Malapachy_3598, Malapachy_0428, Malapachy_0595, Malapachy_1581, Malapachy_1804, Malapachy_4190, Malapachy_1166, Malapachy_1243, Malapachy_2390, Malapachy_2392, Malapachy_2717, Malapachy_3335, Malapachy_3058, Malapachy_3180, Malapachy_1585, Malapachy_3910, Malapachy_3974, Malapachy_2162, Malapachy_3646, Malapachy_3034
Mixed, incl. Ion channel transport, and Cation:cation antiporter activity: Malapachy_2530, Malapachy_4139, Malapachy_1492, Malapachy_1520, Malapachy_2220, Malapachy_2310, Malapachy_3442, Malapachy_3013, Malapachy_0531, Malapachy_2697, Malapachy_0523, Malapachy_4170, Malapachy_2261, Malapachy_2643, Malapachy_3194, Malapachy_3598, Malapachy_0428, Malapachy_0595, Malapachy_1581, Malapachy_1804, Malapachy_4190, Malapachy_1243, Malapachy_2390, Malapachy_2392, Malapachy_2717, Malapachy_3335, Malapachy_3058, Malapachy_3180, Malapachy_1585, Malapachy_3910, Malapachy_3974, Malapachy_2162, Malapachy_3646, Malapachy_3034
Mixed, incl. Ion transport by P-type ATPases, and Oxysterol-binding protein: Malapachy_2530, Malapachy_4139, Malapachy_1520, Malapachy_2220, Malapachy_2310, Malapachy_0531, Malapachy_2697, Malapachy_0523, Malapachy_2261, Malapachy_2643, Malapachy_3194, Malapachy_3598, Malapachy_1581, Malapachy_4190, Malapachy_2390, Malapachy_2717, Malapachy_3335, Malapachy_3058, Malapachy_3180, Malapachy_1585, Malapachy_3974, Malapachy_2162, Malapachy_3646
Ion transport by P-type ATPases, and Metal ion:proton antiporter activity: Malapachy_2530, Malapachy_4139, Malapachy_1520, Malapachy_2220, Malapachy_2310, Malapachy_2697, Malapachy_2261, Malapachy_2643, Malapachy_4190, Malapachy_2717, Malapachy_3335, Malapachy_3180, Malapachy_3974, Malapachy_2162, Malapachy_3646
Phospholipid translocation, and Ion gated channel activity: Malapachy_2310, Malapachy_2697, Malapachy_2643, Malapachy_4190, Malapachy_2717, Malapachy_3335, Malapachy_3974, Malapachy_3646
Calcium ion transport: Malapachy_2530, Malapachy_4139, Malapachy_1520, Malapachy_2220, Malapachy_3180
Oxysterol-binding protein, and Chloride channel activity: Malapachy_0523, Malapachy_3598, Malapachy_1581, Malapachy_2390, Malapachy_3058, Malapachy_1585
